L-lysine biosynthesis via DAP pathway in Desulfitobacterium hafniense Y51

Class: Amino-acid biosynthesis. Proteins placed by automatic annotation (unreviewed entries).

Sub-pathway: (S)-tetrahydrodipicolinate from L-aspartate
Step 1 of 4: aspartate kinase (EC 2.7.2.4). Genes: DSY2499 (Q24UK4)
  L-aspartate + ATP = 4-phospho-L-aspartate + ADP [RHEA:23776]
Step 2 of 4: aspartate-semialdehyde dehydrogenase (EC 1.2.1.11). Genes: asd (DSY2500, Q24UK3)
  L-aspartate 4-semialdehyde + phosphate + NADP(+) = 4-phospho-L-aspartate + NADPH + H(+) [RHEA:24284]
Step 3 of 4: 4-hydroxy-tetrahydrodipicolinate synthase (EC 4.3.3.7). Genes: dapA (DSY2498, Q24UK5)
  L-aspartate 4-semialdehyde + pyruvate = (2S,4S)-4-hydroxy-2,3,4,5-tetrahydrodipicolinate + H2O + H(+) [RHEA:34171]

Sub-pathway: DL-2,6-diaminopimelate from (S)-tetrahydrodipicolinate
Step 1 of 1: diaminopimelate dehydrogenase (EC 1.4.1.16). Genes: DSY0242 (Q251L1)
  meso-2,6-diaminopimelate + NADP(+) + H2O = (S)-2-amino-6-oxoheptanedioate + NH4(+) + NADPH + H(+) [RHEA:13561]

Sub-pathway: DL-2,6-diaminopimelate from LL-2,6-diaminopimelate
Step 1 of 1: diaminopimelate epimerase (EC 5.1.1.7). Genes: dapF (DSY2743, Q24TW0)
  (2S,6S)-2,6-diaminopimelate = meso-2,6-diaminopimelate [RHEA:15393]

Sub-pathway: L-lysine from DL-2,6-diaminopimelate
Step 1 of 1: diaminopimelate decarboxylase (EC 4.1.1.20). Genes: lysA (DSY4977, Q24MH6)
  meso-2,6-diaminopimelate + H(+) = L-lysine + CO2 [RHEA:15101]
